Glycine, serine, alanine, and threonine metabolism in Leptospira wolbachii serovar Codice str CDC
Subsystem of EMBL GEMs Leptospira wolbachii serovar Codice str CDC, a genome-scale metabolic model of Leptospira wolbachii serovar Codice str CDC. It holds 3 reactions and 2 genes.
The model file names no subsystems; reactions are grouped by the subsystem or pathway that their identifiers have in BiGG, VMH, KEGG or MetaCyc, so a group may be only a fragment of its pathway.

1. HSDx, EC 1.1.1.3
   L-Homoserine + Nicotinamide adenine dinucleotide <-> L-Aspartate 4-semialdehyde + H+ + Nicotinamide adenine dinucleotide - reduced  (cytosol)
   Genes: WP_015681565.1

2. L-allo-Threonine Aldolase, EC 4.1.2.5
   L-Allo-threonine -> Acetaldehyde + Glycine  (cytosol)
   Genes: WP_015682371.1

3. Threonine aldolase, EC 4.1.2.5
   L-Threonine -> Acetaldehyde + Glycine  (cytosol)
   Genes: WP_015682371.1